Organism: Piprites chloris. Proteins placed by automatic annotation (unreviewed entries).

Sub-pathway: GMP from XMP (L-Gln route)
Step 1 of 1: GMP synthase (glutamine-hydrolyzing) (EC 6.3.5.2). Genes: Gmps (PIPCHL_R06801, A0A7L0IRW1)
  XMP + L-glutamine + ATP + H2O = GMP + L-glutamate + AMP + diphosphate + 2 H(+) [RHEA:11680]

Pathway: GMP biosynthesis (purine metabolism) in Piprites chloris.
